RNA biosynthesis > RNA polymerase II-dependent transcription > transcription co-activation > SAGA complex > SPT recruitment module > component SPT20/ADA5
Carica papaya, MapMan bin assignment (PLAZA 5.0)

Identifier: 15.3.4.3.3.3
Parent bin: RNA biosynthesis > RNA polymerase II-dependent transcription > transcription co-activation > SAGA complex > SPT recruitment module

Genes assigned to this bin (2):
- Cpa.g.sc25.149
- Cpa.g.sc25.150
